Organism: Setaria italica
Source: MapMan bin assignment (PLAZA 5.0)

Components (18):
Seita.2G080900, Seita.2G099400, Seita.2G115400, Seita.2G209100, Seita.3G102600, Seita.4G211600, Seita.4G213700, Seita.4G223900, Seita.5G122700, Seita.5G319100, Seita.6G052500, Seita.7G152700, Seita.7G152900, Seita.9G020600, Seita.9G043900, Seita.9G101500, Seita.9G227400, Seita.9G416600

Assembly (2):
Seita.2G415500 Seita.3G255600

Trafficking (3):
Seita.2G276600, Seita.6G017800, Seita.7G229200

Microtubule-dependent insertion (7):
Seita.1G005900, Seita.1G291400, Seita.2G144200, Seita.3G004500, Seita.4G093800, Seita.8G060500, Seita.8G131200

Secondary (2):
Seita.7G104300, Seita.6G008200

MapMan bin: Cell wall organisation > cellulose > cellulose synthase complex (CSC)
Identifier: 21.1.1
Parent bin: Cell wall organisation > cellulose
Child terms with annotated genes: Cell wall organisation > cellulose > cellulose synthase complex (CSC) > CSC components (18); Cell wall organisation > cellulose > cellulose synthase complex (CSC) > CSC assembly (2); Cell wall organisation > cellulose > cellulose synthase complex (CSC) > CSC trafficking (3); Cell wall organisation > cellulose > cellulose synthase complex (CSC) > microtubule-dependent CSC insertion (7); Cell wall organisation > cellulose > cellulose synthase complex (CSC) > secondary cell wall CSC (2)
